Molybdopterin biosynthesis in Streptomyces resistomycificus

Class: Cofactor biosynthesis. Proteins placed by automatic annotation (unreviewed entries).

Member: molybdopterin molybdotransferase (EC 2.10.1.1). Genes: ADK37_22305 (A0A0L8L611), ADK37_16830 (A0A0L8LAA2)
  adenylyl-molybdopterin + molybdate = Mo-molybdopterin + AMP + H(+) [RHEA:35047]
Member: GTP 3',8-cyclase (EC 4.1.99.22). Genes: moaA (ADK37_38730, A0A0L8KRZ3)
  GTP + AH2 + S-adenosyl-L-methionine = (8S)-3',8-cyclo-7,8-dihydroguanosine 5'-triphosphate + 5'-deoxyadenosine + L-methionine + A + H(+) [RHEA:49576]
Member: cyclic pyranopterin monophosphate synthase (EC 4.6.1.17). Genes: moaC (ADK37_22300, A0A0L8L5R1)
  (8S)-3',8-cyclo-7,8-dihydroguanosine 5'-triphosphate = cyclic pyranopterin phosphate + diphosphate [RHEA:49580]
Other members. Genes: ADK37_22295 (A0A0L8L5W7)
